Exchange and demand reactions in Moraxella caviae CCUG 355
Subsystem of EMBL GEMs Moraxella caviae CCUG 355, a genome-scale metabolic model of Moraxella caviae CCUG 355. It holds 125 reactions.

Boundary reactions, extracellular space, both ways: H2O; H+; 2-Phosphoglycolate; 3,4-Dihydroxybenzoate; L-Leucine; 3 Hydroxyphenylacetic acid; 4-Hydroxybenzoate; L-Alanine; Chloride; 5-Methylthio-D-ribose; L-Arabinose; Acetoacetate; Acetaldehyde; Acetate; Phosphate; Adenosine; Inosine; Ammonium; 2-Oxoglutarate; L-Malate; L-Asparagine; L-Cysteine; D-Alanine; L-Serine; L-Threonine; L-Arginine; Cys-Gly; Fe3+; L-Lysine; Ornithine; L-Aspartate; Arsenite; Arsenate; Potassium; L-Proline; Methanol; Butanol; Butyrate (n-C4:0); Benzoate; Calcium; Catechol; Choline sulfate; Citrate; Magnesium; Mn2+; Co2+; Zinc; Succinate; Formate; Cold adapted KDO(2)-lipid (A); Oxalate; CO2; Cytosine; Cu2+; O2; L-Glutamate; Deoxyadenosine; Decanoate (n-C10:0); D-Lactate; Ethanol; H2; Fe2+; Enterochelin; Fe-enterobactin; D-Fructose; Fumarate; Sn-Glycero-3-phosphoethanolamine; Reduced glutathione; D-Glucuronate; Glycine betaine; Glycolate; Glycerol; Guanosine; Guanine; Hydrogen sulfide; Protoheme; L-Histidine; Hypoxanthine; Taurine; L-Isoleucine; Myo-Inositol; KDO(2)-lipid IV(A); L-alanine-L-glutamate; KDO(2)-lipid (A); L-Lactate; L-Methionine; Molybdate; Undecaprenyl diphosphate; Nitrous oxide; Nicotinate; Nitrite; Nitrate; Nitric oxide; Undecaprenyl diphosphate galactose-rhamnose-mannose-abequose-acetyl; Octanoate (n-C8:0); (R)-Pantothenate; Propionate (n-C3:0); L-Prolinylglycine; Putrescine; Pyruvate; Sulfate; L-Valine; Spermidine; Urea; Salmochelin-S4-Fe-III; Salmochelin-S4; D-Sorbitol; Sulfite; Sulfur; Trimethylamine; Trimethylamine N-oxide; Toluene; Thiosulfate; Undecaprenyl phosphate; Uracil; Vanillin; Vanillate; Xanthosine.
Boundary reactions, cytosol, leaves the system: 2-Octaprenyl-6-hydroxyphenol; P-Cresol; 4-Hydroxy-benzyl alcohol; 5'-deoxyribose; Bis-molybdopterin guanine dinucleotide; Lipoate (protein bound); Siroheme.